# Protein homeostasis > protein quality control > smallHsp holdase chaperone activities > class-PX protein

Organism: Ceratophyllum demersum
Source: MapMan bin assignment (PLAZA 5.0)

Genes assigned to this bin (1):
- CDE05G1383

Identifier: 19.1.8.10
Parent bin: Protein homeostasis > protein quality control > smallHsp holdase chaperone activities
